A KEGG organism pathway
Organism: Synechocystis sp. PCC 6803 (Prokaryotes > Bacteria > Cyanobacteriota > Synechocystis)
Projected from a reference pathway through KEGG orthologs, so not all of it need apply to this organism.

Reactions:
* trans,trans-Farnesyl diphosphate => Presqualene diphosphate. 2 trans,trans-Farnesyl diphosphate <=> Diphosphate + Presqualene diphosphate (R00702, EC 2.5.1.21). Catalysed by farnesyl-diphosphate farnesyltransferase: sll0513.
* Presqualene diphosphate => Squalene. Presqualene diphosphate + NADPH + H+ <=> Diphosphate + Squalene + NADP+ (R02872, EC 2.5.1.21). Catalysed by farnesyl-diphosphate farnesyltransferase: sll0513.

Compounds on the reference map, across all species:
Cholesterol; trans,trans-Farnesyl diphosphate; Squalene; (S)-2,3-Epoxysqualene; 7-Dehydrocholesterol; Lathosterol; Calcidiol; Calcitriol; Ergosterol; Lanosterol; beta-Sitosterol; Campesterol; Desmosterol; Cycloartenol; Obtusifoliol; Cycloeucalenol; Cholesterol ester; Presqualene diphosphate; 5alpha-Cholest-8-en-3beta-ol; Fecosterol; 4alpha-Methylzymosterol; 7-Dehydrodesmosterol; 14-Demethyllanosterol; 24,25-Dihydrolanosterol; Zymosterol; 5alpha-Cholesta-7,24-dien-3beta-ol; Ergosta-5,7,22,24(28)-tetraen-3beta-ol; Vitamin D2; Stigmasterol; Vitamin D3; Secalciferol; Brassicasterol; Isofucosterol; 24-Methylidenecycloartanol; 4,4-Dimethyl-5alpha-cholesta-8,14,24-trien-3beta-ol; 4alpha-Methyl-5alpha-ergosta-8,14,24(28)-trien-3beta-ol; 24-Methylenelophenol; 24-Ethylidenelophenol; 4alpha-Methylfecosterol; Episterol; 5-Dehydroepisterol; 24-Methylenecholesterol; Delta7-Avenasterol; 5-Dehydroavenasterol; 4alpha-Methylzymosterol-4-carboxylate; 3-Keto-4-methylzymosterol; 4,4-Dimethyl-5alpha-cholesta-8-en-3beta-ol; Calcitetrol; 24-epi-Campesterol; 4alpha-Carboxy-5alpha-cholesta-8,24-dien-3beta-ol; 3beta-Hydroxy-4beta,14alpha-dimethyl-9beta,19-cyclo-5alpha-ergost-24(24(1))-en-4alpha-carboxylate; 3beta-Hydroxyergosta-7,24(24(1))-dien-4alpha-carboxylate; 4alpha-Carboxy-stigmasta-7,24(24(1))-dien-3beta-ol; Cycloeucalenone; Episterone; Avenastenone; Zymosterone

Name of this pathway: Steroid biosynthesis - Synechocystis sp. PCC 6803
KEGG pathway syn00100
Class: Metabolism > Lipid metabolism

Related pathways:
* Terpenoid backbone biosynthesis

References:
* Koshiba K and Kamiya Y. [Atarasii Syokubutuhorumon no Kagaku] (In Japanese) Koudansya saientific:199-138 (2002)
* Morikawa T et al. Cytochrome P450 CYP710A encodes the sterol C-22 desaturase in Arabidopsis and tomato. Plant Cell 18:1008-22 (2006) doi:10.1105/tpc.105.036012
* Lange BM and Ghassemian M. Genome organization in Arabidopsis thaliana: a survey for genes involved in isoprenoid and chlorophyll metabolism. Plant Mol Biol 51:925-48 (2003) doi:10.1023/A:1023005504702
